Organism: Cryptosporangium aurantiacum. Proteins placed by automatic annotation (unreviewed entries).

Sub-pathway: L-histidine from 5-phospho-alpha-D-ribose 1-diphosphate
Step 1 of 9: ATP phosphoribosyltransferase (EC 2.4.2.17). Genes: hisG (SAMN05443668_11141, A0A1M7RFB4)
  1-(5-phospho-beta-D-ribosyl)-ATP + diphosphate = 5-phospho-alpha-D-ribose 1-diphosphate + ATP [RHEA:18473]
Step 2 of 9: phosphoribosyl-ATP diphosphatase (EC 3.6.1.31). Genes: hisE (SAMN05443668_11142, A0A1M7RFA9)
  1-(5-phospho-beta-D-ribosyl)-ATP + H2O = 1-(5-phospho-beta-D-ribosyl)-5'-AMP + diphosphate + H(+) [RHEA:22828]
Step 3 of 9: phosphoribosyl-AMP cyclohydrolase (EC 3.5.4.19); phosphoribosyl-ATP diphosphatase (EC 3.6.1.31). Genes: hisI (SAMN05443668_101419, A0A1M7I7R9)
  1-(5-phospho-beta-D-ribosyl)-5'-AMP + H2O = 1-(5-phospho-beta-D-ribosyl)-5-[(5-phospho-beta-D-ribosylamino)methylideneamino]imidazole-4-carboxamide [RHEA:20049]
  1-(5-phospho-beta-D-ribosyl)-ATP + H2O = 1-(5-phospho-beta-D-ribosyl)-5'-AMP + diphosphate + H(+) [RHEA:22828]
Step 4 of 9: 1-(5-phosphoribosyl)-5-[(5-phosphoribosylamino)methylideneamino]imidazole-4-carboxamide isomerase (EC 5.3.1.16). Genes: hisA (SAMN05443668_101412, A0A1M7I7G5)
  1-(5-phospho-beta-D-ribosyl)-5-[(5-phospho-beta-D-ribosylamino)methylideneamino]imidazole-4-carboxamide = 5-[(5-phospho-1-deoxy-D-ribulos-1-ylimino)methylamino]-1-(5-phospho-beta-D-ribosyl)imidazole-4-carboxamide [RHEA:15469]
Step 5 of 9: imidazole glycerol-phosphate synthase (EC 4.3.2.10). Genes: hisF (SAMN05443668_101413, A0A1M7I765)
  5-[(5-phospho-1-deoxy-D-ribulos-1-ylimino)methylamino]-1-(5-phospho-beta-D-ribosyl)imidazole-4-carboxamide + L-glutamine = D-erythro-1-(imidazol-4-yl)glycerol 3-phosphate + 5-amino-1-(5-phospho-beta-D-ribosyl)imidazole-4-carboxamide + L-glutamate + H(+) [RHEA:24793]
Step 5 of 9: imidazole glycerol-phosphate synthase (EC 4.3.2.10); glutaminase (EC 3.5.1.2). Genes: hisH (SAMN05443668_101410, A0A1M7I6Z3)
  5-[(5-phospho-1-deoxy-D-ribulos-1-ylimino)methylamino]-1-(5-phospho-beta-D-ribosyl)imidazole-4-carboxamide + L-glutamine = D-erythro-1-(imidazol-4-yl)glycerol 3-phosphate + 5-amino-1-(5-phospho-beta-D-ribosyl)imidazole-4-carboxamide + L-glutamate + H(+) [RHEA:24793]
  L-glutamine + H2O = L-glutamate + NH4(+) [RHEA:15889]
Step 6 of 9: imidazoleglycerol-phosphate dehydratase (EC 4.2.1.19). Genes: hisB (SAMN05443668_101409, A0A1M7I6Q7)
  D-erythro-1-(imidazol-4-yl)glycerol 3-phosphate = 3-(imidazol-4-yl)-2-oxopropyl phosphate + H2O [RHEA:11040]
Step 7 of 9: histidinol-phosphate transaminase (EC 2.6.1.9). Genes: hisC (SAMN05443668_101408, A0A1M7I7C2)
  L-histidinol phosphate + 2-oxoglutarate = 3-(imidazol-4-yl)-2-oxopropyl phosphate + L-glutamate [RHEA:23744]
Step 8 of 9: histidinol-phosphatase (EC 3.1.3.15). Genes: SAMN05443668_10565 (A0A1M7QMZ0), SAMN05443668_10842 (A0A1M7R7F0)
  L-histidinol phosphate + H2O = L-histidinol + phosphate [RHEA:14465]
Step 9 of 9: histidinol dehydrogenase (EC 1.1.1.23). Genes: hisD (SAMN05443668_101407, A0A1M7I6K9)
  L-histidinol + 2 NAD(+) + H2O = L-histidine + 2 NADH + 3 H(+) [RHEA:20641]

Pathway: L-histidine biosynthesis (amino-acid biosynthesis) in Cryptosporangium aurantiacum.
